Pathway: Mitophagy - animal - Neodiprion fabricii
KEGG pathway nfb04137
Organism: Neodiprion fabricii (Eukaryotes > Animals > Insects > Hymenoptera)
Genes are placed on KEGG's reference pathway by orthology. The organism may not use every step.
Class: Cellular Processes > Transport and catabolism

Mitochondria act as the energy powerhouse of the cell, and are essential for eukaryotic cells to grow and function normally. However, deleterious byproducts of oxidative phosphorylation process called reactive oxidative species (ROS) lead to mitochondrial dysfunction. If the damage is too excessive to be repaired, such mitochondria are selectively recognized and targeted for degradation by a specific mode of autophagy, termed mitophagy. The loss of the mitochondrial membrane potential can induce mitophagy, involving the kinase PINK1 and the E3 ligase Parkin. PINK1 serves as the sensor for the mitochondrial depolarization and recruits Parkin, followed by ubiquitin-dependent recruitment of mitophagy receptors. There are also several PINK1/Parkin-independent mitophagy pathways, in which a group of LIR-containing receptors are required in response to different stimuli. Mitophagy contributes to the maintenance of a healthy mitochondrial network and the prevention of programmed cell death.

Interactions and regulation (reference wiring, genes placed by orthology)
- 124175257 [AMFR] activates the complex of RpL40/RpS27A/Ubi-p63E + Marf group (Marf, Miro, Tom70, 124183418 [FKBP8]) by ubiquitination.
- Smurf activates the complex of RpL40/RpS27A/Ubi-p63E + Marf group by ubiquitination.
- 124174329 [MARCH5] activates the complex of RpL40/RpS27A/Ubi-p63E + Marf group by ubiquitination.
- 124175203 [AMBRA1] activates HUWE1.
- HUWE1 activates the complex of RpL40/RpS27A/Ubi-p63E + Marf group by ubiquitination.
- The complex of Tom40/124178602 [TOM40] + Tom70 + Tom20 activates 124184096 [SIAH1], ari-1 and Atg6.
- The complex of Tom40/124178602 [TOM40] + Tom70 + Tom20 activates park by phosphorylation.
- ari-1 activates the complex of RpL40/RpS27A/Ubi-p63E + Marf group by ubiquitination.
- 124184096 [SIAH1] activates the complex of RpL40/RpS27A/Ubi-p63E + Marf group by ubiquitination.
- park activates the complex of RpL40/RpS27A/Ubi-p63E + Marf group by ubiquitination.
- park inhibits Marf.
- Marf binds Opa1.
- Mul1 activates the complex of RpL40/RpS27A/Ubi-p63E + Marf group by ubiquitination.
- IKKepsilon activates ref(2)P by phosphorylation.
- ref(2)P binds Atg8a/124183137 [MAP1LC].
- Usp30 inhibits Marf group.
- Marf group binds ref(2)P.
- CkIIalpha/CkIIbeta inhibits 124183466 [FUNDC1] by phosphorylation.
- 124183466 [FUNDC1] binds Atg8a/124183137 [MAP1LC].
- Src64B inhibits 124183466 [FUNDC1] by phosphorylation.
- 124177958 [PGAM5] inhibits 124183466 [FUNDC1] by dephosphorylation.
- BNIP3 binds Atg8a/124183137 [MAP1LC].
- eIF2alpha activates crc.
- crc induces expression of park.
- bsk activates Jra by phosphorylation.
- 124183418 [FKBP8] binds Atg8a/124183137 [MAP1LC].
- Mul1 binds Atg8a/124183137 [MAP1LC].
- 124181107 [SAM50] binds Atg8a/124183137 [MAP1LC].
- Phb2 binds Atg8a/124183137 [MAP1LC].
- 124181956 [MTX]/124184949 [MTX] binds Atg8a/124183137 [MAP1LC].
- Rabex-5 activates Rab5.
- The complex of Mon1 + Ccz1 activates Rab7.
- park indirectly activates Mitf.
- Fis1 activates Tbc1d15-17.
- Tbc1d15-17 activates Rab7.

Genes
- 124175203: probable serine/threonine-protein kinase DDB_G0282963 isoform X1 [K17985]
- Tom40 (124177974): mitochondrial import receptor subunit TOM40 homolog 1 [K11518]
- 124178602: mitochondrial import receptor subunit TOM40 homolog 2-like [K11518]
- Tom20 (124186432): mitochondrial import receptor subunit TOM20 homolog [K17770]
- Tom70 (124179361): mitochondrial import receptor subunit TOM70 [K17768]
- park (124176687): E3 ubiquitin-protein ligase parkin [K04556; EC 2.3.2.31]
- 124174329: E3 ubiquitin-protein ligase MARCHF5-like isoform X1 [K10660; EC 2.3.2.27]
- Smurf (124185935): E3 ubiquitin-protein ligase SMURF2 [K04678; EC 2.3.2.26]
- 124175257: E3 ubiquitin-protein ligase AMFR-like isoform X1 [K10636; EC 2.3.2.36]
- Mul1 (124182802): mitochondrial E3 ubiquitin protein ligase 1 [K15688; EC 2.3.2.27]
- HUWE1 (124182121): E3 ubiquitin-protein ligase HUWE1 isoform X1 [K10592; EC 2.3.2.26]
- 124184096: E3 ubiquitin-protein ligase SIAH1-like [K04506; EC 2.3.2.27]
- ari-1 (124183220): E3 ubiquitin-protein ligase ariadne-1 [K11968; EC 2.3.2.31]
- Marf (124175930): transmembrane GTPase Marf isoform X1 [K06030; EC 3.6.5.-]
- Miro (124186914): mitochondrial Rho GTPase isoform X1 [K07870; EC 3.6.5.-]
- RpL40 (124177751): ubiquitin-60S ribosomal protein L40 [K02927]
- RpS27A (124183381): ubiquitin-40S ribosomal protein S27a [K02977]
- Ubi-p63E (124178343): polyubiquitin-A [K08770]
- ref(2)P (124186527): sequestosome-1 [K14381]
- IKKepsilon (124183194): inhibitor of nuclear factor kappa-B kinase subunit epsilon [K05410; EC 2.7.11.10]
- Atg8a (124180578): gamma-aminobutyric acid receptor-associated protein [K08341]
- 124183137: microtubule-associated proteins 1A/1B light chain 3A-like [K10435]
- Atg6 (124175154): beclin-1-like protein isoform X1 [K08334]
- Usp30 (124184053): ubiquitin carboxyl-terminal hydrolase 30 homolog isoform X1 [K11851; EC 3.4.19.12]
- 124177958: serine/threonine-protein phosphatase PGAM5, mitochondrial-like isoform X1 [K15637; EC 3.1.3.16]
- CkIIalpha (124182464): casein kinase II subunit alpha [K03097; EC 2.7.11.1]
- CkIIbeta (124177418): casein kinase II subunit beta isoform X1 [K03115]
- Src64B (124179523): tyrosine-protein kinase Src64B isoform X1 [K05704; EC 2.7.10.2]
- 124183466: FUN14 domain-containing protein 1A isoform X1 [K17986]
- BNIP3 (124184972): BCL2/adenovirus E1B 19 kDa protein-interacting protein 3 isoform X1 [K15464]
- 124183418: peptidyl-prolyl cis-trans isomerase FKBP8 [K09574; EC 5.2.1.8]
- 124181107: sorting and assembly machinery component 50 homolog [K07277]
- Phb2 (124181066): prohibitin-2 isoform X1 [K17081]
- 124181956: metaxin-2 isoform X1 [K17776]
- 124184949: metaxin-1 isoform X1 [K17776]
- eIF2alpha (124177181): eukaryotic translation initiation factor 2 subunit 1 [K03237]
- crc (124175555): activating transcription factor of chaperone isoform X1 [K04374]
- bsk (124188114): stress-activated protein kinase JNK isoform X1 [K04440; EC 2.7.11.24]
- Jra (124188195): transcription factor AP-1 [K04448]
- Ras85D (124184603): ras-like protein 1 [K07827]
- 124186514: ras-related protein M-Ras-like [K07831]
- Ras64B (124181552): ras-like protein 2 [K07830]
- foxo (124181735): forkhead box protein O [K09408]
- Mitf (124182392): transcription factor EC isoform X1 [K09455]
- Rabex-5 (124176073): rab5 GDP/GTP exchange factor isoform X1 [K20131]
- Rab5 (124176985): ras-related protein Rab-5B isoform X1 [K07888]
- Mon1 (124185077): vacuolar fusion protein MON1 homolog [K20195]
- Ccz1 (124174815): vacuolar fusion protein CCZ1 homolog isoform X1 [K27045]
- Rab7 (124177627): ras-related protein Rab-7a [K07897; EC 3.6.5.2]
- Tbc1d15-17 (124179218): TBC1 domain family member 15 isoform X1 [K20168]
- Fis1 (124175727): mitochondrial fission 1 protein [K17969]
- Atg9 (124179592): autophagy-related protein 9A isoform X1 [K17907]
- Opa1 (124179886): dynamin-like 120 kDa protein, mitochondrial isoform X1 [K17079; EC 3.6.5.5]
- TER94 (124183918): transitional endoplasmic reticulum ATPase TER94 [K13525]
